Organism: Mus musculus (translated from human by orthology)
Modification: phosphorylation

Substrates and sites (the sources may list a subunit or partner of the modifying enzyme):
- Becn1: Ser88 [PhosphoSite, REACH, Sparser; PMID 26994142, 33425768]
- Camkk2: Ser511 [HPRD, KEA, PhosphoSite, phosphoELM; PMID 15209507]
- Cdc14a: Ser484 [PhosphoSite]
- Cdkn1a: Thr140 [HPRD, KEA, PhosphoSite, RLIMS-P, SIGNOR, Sparser, phosphoELM; PMID 15001356, 11756412, 12431783, 17855660]
- Dapk1: Ser308 [HPRD, KEA, PhosphoSite, phosphoELM; PMID 11579085]
- [this protein]: Thr180 [KEA, PhosphoSite, SIGNOR, phosphoELM; PMID 15611134]; Thr225 [KEA, PhosphoSite, SIGNOR, phosphoELM; PMID 15611134]; Thr265 [KEA, PhosphoSite, RLIMS-P, SIGNOR, phosphoELM; PMID 15611134, 16325270]; Ser301 [KEA, PhosphoSite, SIGNOR, phosphoELM; PMID 15611134]; Ser306 [KEA, PhosphoSite, SIGNOR, phosphoELM; PMID 15611134]; Ser313 [KEA, PhosphoSite, SIGNOR, phosphoELM; PMID 15611134]
- H3c1; H3c8; H3c10; H3c11: Thr12 [KEA, phosphoELM; PMID 12560483]
- H3c2; H3c3; H3c4; H3c6; H3c7; H3c13; H3c14; H3c15: Thr12 [KEA, phosphoELM; PMID 12560483]
- Kat5: Thr158 [PhosphoSite]
- Lmo7: Ser1191 [PhosphoSite]
- Mdm2: Ser163 [KEA, PhosphoSite, RLIMS-P, SIGNOR, phosphoELM; PMID 11504915, 15001356]; Ser183 [PhosphoSite]
- Myl12b: Thr19 [HPRD, PhosphoSite, REACH, RLIMS-P, SIGNOR, Sparser, dbPTM; PMID 1178183, 12429016, 15096528, 24983477, 26334100, 27643564, 33234690, 11942626, 15946647]; Ser20 [HPRD, PhosphoSite, REACH, RLIMS-P, SIGNOR, Sparser, dbPTM; PMID 1178183, 15096528, 16460276, 22120626, 24983477, 26334100, 27643564, 27735862, 33234690, 11942626, 12429016, 15946647]
- Myl2: Ser15 [PhosphoSite]
- Myl9: Thr19 [HPRD, KEA, PhosphoSite, SIGNOR, Sparser, phosphoELM; PMID 15096528, 2526655, 89323116, 19851336, 24983477]; Ser20 [HPRD, KEA, PhosphoSite, SIGNOR, Sparser, phosphoELM; PMID 10047984, 10356987, 2526655, 89323116, 19851336, 24983477]
- Ppp1r14a: Ser12 [KEA, PhosphoSite, REACH, phosphoELM; PMID 11287002, 12804574]; Thr38 [HPRD, KEA, PhosphoSite, REACH, phosphoELM; PMID 11287002, 12030846, 12604330, 15003508, 15184667, 15665049, 12804574]
- Rpl13a: Ser77 [KEA, PhosphoSite, SIGNOR, phosphoELM; PMID 18995835]
- Stat3: Ser727 [REACH, RLIMS-P, SIGNOR, Sparser; PMID 16219639]
- Stx1a: Ser188 [HPRD, KEA, phosphoELM; PMID 12730201]
- Tp53: Ser23 [HPRD, PhosphoSite, SIGNOR, phosphoELM; PMID 17339337]
- Trip12: Ser312 [PhosphoSite]

Enzyme: Dapk3
Protein name: Death-associated protein kinase 3